Glycerophospholipid metabolism in Pelagerythrobacter marensis

Class: Membrane lipid metabolism. Proteins placed by automatic annotation (unreviewed entries).

Member: glycerol-3-phosphate dehydrogenase [NAD(P)(+)] (EC 1.1.1.94); glycerol-3-phosphate dehydrogenase (NAD(+)) (EC 1.1.1.8). Genes: gpsA (AM2010_1804, A0A0G3X9I4)
  sn-glycerol 3-phosphate + NAD(+) = dihydroxyacetone phosphate + NADH + H(+) [RHEA:11092]
  sn-glycerol 3-phosphate + NADP(+) = dihydroxyacetone phosphate + NADPH + H(+) [RHEA:11096]
